Organism: Actinobacillus lignieresii. Proteins placed by automatic annotation (unreviewed entries).

Sub-pathway: L-arginine from L-ornithine and carbamoyl phosphate
Step 2 of 3: argininosuccinate synthase (EC 6.3.4.5). Genes: argG (NCTC4191_00934, A0A380TVY2)
  L-citrulline + L-aspartate + ATP = 2-(N(omega)-L-arginino)succinate + AMP + diphosphate + H(+) [RHEA:10932]
Step 3 of 3: argininosuccinate lyase (EC 4.3.2.1). Genes: argH (NCTC4191_01296, A0A380U013)
  2-(N(omega)-L-arginino)succinate = fumarate + L-arginine [RHEA:24020]

Sub-pathway: N(2)-acetyl-L-ornithine from L-glutamate
Step 1 of 4: amino-acid N-acetyltransferase (EC 2.3.1.1). Genes: argA (NCTC4191_00671, A0A380TUA6)
  L-glutamate + acetyl-CoA = N-acetyl-L-glutamate + CoA + H(+) [RHEA:24292]
Step 2 of 4: acetylglutamate kinase (EC 2.7.2.8). Genes: argB (NCTC4191_01131, A0A380TZ02)
  N-acetyl-L-glutamate + ATP = N-acetyl-L-glutamyl 5-phosphate + ADP [RHEA:14629]
Step 3 of 4: N-acetyl-gamma-glutamyl-phosphate reductase (EC 1.2.1.38). Genes: argC (NCTC4191_01132, A0A380TX79)
  N-acetyl-L-glutamate 5-semialdehyde + phosphate + NADP(+) = N-acetyl-L-glutamyl 5-phosphate + NADPH + H(+) [RHEA:21588]
Step 4 of 4: acetylornithine transaminase (EC 2.6.1.11). Genes: argD2 (NCTC4191_01130, A0A380TZ70)
  N(2)-acetyl-L-ornithine + 2-oxoglutarate = N-acetyl-L-glutamate 5-semialdehyde + L-glutamate [RHEA:18049]

Not placed at a step:
Other members. Genes: argR (NCTC4191_01426, A0A380U0D5)

Pathway: L-arginine biosynthesis (amino-acid biosynthesis) in Actinobacillus lignieresii.
